Ribosome 50S subunit in Spiractinospora alimapuensis VN6-2

Genome GCF_018437505.1 (Actinomycetota); 33 of 33 orthologous groups present.

- RplA, Ribosomal protein L1 (COG0081): J4H86_RS19650 (WP_236539347.1, 234 aa)
- RplB, Ribosomal protein L2 (COG0090): J4H86_RS19730 (WP_236539368.1, 277 aa)
- RplC, Ribosomal protein L3 (COG0087): J4H86_RS19715 (WP_269134486.1, 218 aa)
- RplD, Ribosomal protein L4 (COG0088): J4H86_RS19720 (WP_236539365.1, 222 aa)
- RplE, Ribosomal protein L5 (COG0094): J4H86_RS19775 (WP_236539377.1, 192 aa)
- RplF, Ribosomal protein L6P/L9E (COG0097): J4H86_RS19790 (WP_236539381.1, 178 aa)
- RplI, Ribosomal protein L9 (COG0359): J4H86_RS16645 (WP_236538672.1, 149 aa)
- RplJ, Ribosomal protein L10 (COG0244): J4H86_RS19655 (WP_236539348.1, 174 aa)
- RplK, Ribosomal protein L11 (COG0080): J4H86_RS19645 (WP_236539346.1, 143 aa)
- RplL, Ribosomal protein L7/L12 (COG0222): J4H86_RS04030 (WP_236542164.1, 179 aa), J4H86_RS19660 (WP_236539350.1, 128 aa)
- RplM, Ribosomal protein L13 (COG0102): J4H86_RS19910 (WP_236539406.1, 150 aa)
- RplN, Ribosomal protein L14 (COG0093): J4H86_RS19765 (WP_236539376.1, 122 aa)
- RplO, Ribosomal protein L15 (COG0200): J4H86_RS19810 (WP_236539387.1, 154 aa)
- RplP, Ribosomal protein L16/L10AE (COG0197): J4H86_RS19750 (WP_236539373.1, 138 aa)
- RplQ, Ribosomal protein L17 (COG0203): J4H86_RS19860 (WP_236539395.1, 188 aa)
- RplR, Ribosomal protein L18 (COG0256): J4H86_RS19795 (WP_236544099.1, 120 aa)
- RplS, Ribosomal protein L19 (COG0335): J4H86_RS23450 (WP_236540402.1, 114 aa)
- RplT, Ribosomal protein L20 (COG0292): J4H86_RS25815 (WP_236540907.1, 127 aa)
- RplU, Ribosomal protein L21 (COG0261): J4H86_RS24965 (WP_236544166.1, 104 aa)
- RplV, Ribosomal protein L22 (COG0091): J4H86_RS19740 (WP_236539370.1, 127 aa)
- RplW, Ribosomal protein L23 (COG0089): J4H86_RS19725 (WP_236539366.1, 96 aa)
- RplX, Ribosomal protein L24 (COG0198): J4H86_RS19770 (WP_236544098.1, 101 aa)
- RplY, Ribosomal protein L25 (general stress protein Ctc) (COG1825): J4H86_RS21850 (WP_236539887.1, 209 aa)
- RpmA, Ribosomal protein L27 (COG0211): J4H86_RS24970 (WP_236540766.1, 86 aa)
- RpmB, Ribosomal protein L28 (COG0227): J4H86_RS23345 (WP_236540369.1, 61 aa), J4H86_RS24605 (WP_236540707.1, 78 aa)
- RpmC, Ribosomal protein L29 (COG0255): J4H86_RS19755 (WP_236539374.1, 85 aa)
- RpmD, Ribosomal protein L30/L7E (COG1841): J4H86_RS19805 (WP_236539385.1, 68 aa)
- RpmE, Ribosomal protein L31 (COG0254): J4H86_RS11495 (WP_236543492.1, 69 aa)
- RpmF, Ribosomal protein L32 (COG0333): J4H86_RS23380 (WP_236540381.1, 58 aa), J4H86_RS24595 (WP_236540705.1, 60 aa)
- RpmG, Ribosomal protein L33 (COG0267): J4H86_RS19595 (WP_236539336.1, 54 aa), J4H86_RS20445 (WP_236539522.1, 54 aa)
- RpmH, Ribosomal protein L34 (COG0230): J4H86_RS16520 (WP_236538648.1, 47 aa)
- RpmI, Ribosomal protein L35 (COG0291): J4H86_RS25810 (WP_236540906.1, 66 aa)
- RpmJ, Ribosomal protein L36 (COG0257): J4H86_RS19840 (WP_236544100.1, 37 aa)
